# Selenocompound metabolism - Candidatus Mycobacterium wuenschmannii
KEGG pathway mwu00450
Organism: Candidatus Mycobacterium wuenschmannii (Prokaryotes > Bacteria > Actinomycetota > Mycobacterium)
Derived from the reference map by orthology, which does not show that the pathway is active here.
Class: Metabolism > Metabolism of other amino acids

Reactions
- L-Selenocysteine => L-Alanine + Hydrogen selenide. L-Selenocysteine + Reduced acceptor <=> Hydrogen selenide + L-Alanine + Acceptor (R03599, EC 4.4.1.16). Catalysed by cysteine desulfurase / selenocysteine lyase: PT015_04030, PT015_07890.
- Selenate => Adenylyl selenate. ATP + Selenate <=> Diphosphate + Adenylyl selenate (R04929, EC 2.7.7.4). Catalysed by bifunctional enzyme CysN/CysC: cysC (PT015_10420), cysC (PT015_11190); sulfate adenylyltransferase subunit 2: cysD (PT015_10425), cysD (PT015_11185).
- L-Selenocysteine => L-Selenocystathionine. O-Phosphorylhomoserine + L-Selenocysteine <=> L-Selenocystathionine + Orthophosphate (R04944, EC 2.5.1.48). Catalysed by cystathionine gamma-synthase: PT015_11905.
- Selenohomocysteine => L-Selenomethionine. Selenohomocysteine + 5-Methyltetrahydropteroyltri-L-glutamate <=> L-Selenomethionine + Tetrahydropteroyltri-L-glutamate (R09365, EC 2.1.1.13, 2.1.1.14). Catalysed by 5-methyltetrahydrofolate--homocysteine methyltransferase: metH (PT015_06765); 5-methyltetrahydropteroyltriglutamate--homocysteine methyltransferase: metE (PT015_11440).
- L-Selenomethionine => Selenomethionyl-tRNA(Met). ATP + L-Selenomethionine + tRNA(Met) <=> AMP + Diphosphate + Selenomethionyl-tRNA(Met) (R04773, EC 6.1.1.10). Catalysed by methionyl-tRNA synthetase: metG (PT015_12430).
- L-Selenocysteine => L-Selenocystathionine. O-Succinyl-L-homoserine + L-Selenocysteine <=> L-Selenocystathionine + Succinate (R04946, EC 2.5.1.48). Catalysed by cystathionine gamma-synthase: PT015_11905.
- Selenite => Hydrogen selenide. Hydrogen selenide + 3 NADP+ + 3 H2O <=> Selenite + 3 NADPH + 5 H+ (R03596, EC 1.8.1.9). Catalysed by thioredoxin reductase (NADPH): trxA (PT015_04075), trxB (PT015_17530), PT015_22745.
- Methylselenic acid => Methaneselenol. 2 NADPH + 2 H+ + Methylselenic acid <=> 2 NADP+ + 2 H2O + Methaneselenol (R09372, EC 1.8.1.9). Catalysed by thioredoxin reductase (NADPH): trxA, trxB, PT015_22745.
